Organism: Halotia branconii CENA392, genome GCF_029953635.1 (Cyanobacteriota); 6 of 8 orthologous groups of one pathway present.

- UbiE, Ubiquinone/menaquinone biosynthesis C-methylase UbiE/MenG (COG2226): QI031_RS00370 (WP_281483270.1, 322 aa), QI031_RS04920 (WP_281484091.1, 196 aa), QI031_RS09040 (WP_281484849.1, 187 aa), QI031_RS09520 (WP_281484936.1, 209 aa), QI031_RS10890 (WP_281485181.1, 272 aa), QI031_RS10895 (WP_281485993.1, 233 aa), QI031_RS12170 (WP_281485401.1, 245 aa), QI031_RS13370 (WP_281485617.1, 233 aa), QI031_RS14410 (WP_281485799.1, 210 aa), QI031_RS16050 (WP_281480665.1, 254 aa), QI031_RS16465 (WP_281480745.1, 252 aa), QI031_RS17610 (WP_281486068.1, 214 aa), QI031_RS20145 (WP_281481431.1, 208 aa), QI031_RS23100 (WP_281481949.1, 301 aa), QI031_RS25640 (WP_281482405.1, 2560 aa), QI031_RS25680 (WP_281482413.1, 1421 aa), QI031_RS26385 (WP_281482540.1, 238 aa), QI031_RS27055 (WP_281482663.1, 306 aa), QI031_RS30660 (WP_281486418.1, 329 aa)
- CypX, Cytochrome P450 (COG2124; EC 1.14.14.46): QI031_RS01100 (WP_281483400.1, 630 aa), QI031_RS01470 (WP_281483467.1, 462 aa), QI031_RS01710 (WP_281483511.1, 456 aa), QI031_RS01755 (WP_281483519.1, 459 aa), QI031_RS02505 (WP_281483656.1, 463 aa), QI031_RS06145 (WP_281484315.1, 446 aa), QI031_RS15375 (WP_281480545.1, 464 aa), QI031_RS17055 (WP_281480855.1, 463 aa), QI031_RS24865 (WP_281482271.1, 452 aa), QI031_RS25425 (WP_281482367.1, 446 aa)
  a C2-C8-saturated long-chain fatty acyl-[ACP] + 2 reduced [flavodoxin] + 3 O2 = 6-carboxyhexanoyl-[ACP] + a fatty aldehyde + 2 oxidized [flavodoxin] + 3 H2O + 3 H(+)
- BioF, 7-keto-8-aminopelargonate synthetase (COG0156; EC 2.3.1.47): QI031_RS16880 (WP_281480823.1, 388 aa)
  6-carboxyhexanoyl-[ACP] + L-alanine + H(+) = (8S)-8-amino-7-oxononanoate + holo-[ACP] + CO2
- BioD, Dethiobiotin synthetase (COG0132; EC 6.3.3.3): QI031_RS07120 (WP_281484490.1, 228 aa)
  (7R,8S)-7,8-diammoniononanoate + CO2 + ATP = (4R,5S)-dethiobiotin + ADP + phosphate + 3 H(+)
- BioB, Biotin synthase (COG0502; EC 2.8.1.6): QI031_RS19490 (WP_281481308.1, 335 aa)
  (4R,5S)-dethiobiotin + (sulfur carrier)-SH + 2 reduced [2Fe-2S]-[ferredoxin] + 2 S-adenosyl-L-methionine = (sulfur carrier)-H + biotin + 2 5'-deoxyadenosine + 2 L-methionine + 2 oxidized [2Fe-2S]-[ferredoxin]
- BirA2, Biotin-protein ligase (COG0340; EC 6.3.4.15): QI031_RS07325 (WP_281484530.1, 270 aa)
  biotin + L-lysyl-[protein] + ATP = N(6)-biotinyl-L-lysyl-[protein] + AMP + diphosphate + H(+)
Not found in this genome: BioW (COG1424), BioA (COG0161)

Pathway or system: Biotin biosynthesis.
